L-methionine biosynthesis via de novo pathway in Micromonospora echinospora

Class: Amino-acid biosynthesis. Proteins placed by automatic annotation (unreviewed entries).

Sub-pathway: L-homoserine from L-aspartate
Step 1 of 3: aspartate kinase (EC 2.7.2.4). Genes: GA0070618_2381 (A0A1C4WP35)
  L-aspartate + ATP = 4-phospho-L-aspartate + ADP [RHEA:23776]
Step 2 of 3: aspartate-semialdehyde dehydrogenase (EC 1.2.1.11). Genes: asd (GA0070618_2382, A0A1C4WPC4), asd (GA0070618_3324, A0A1C4XUC1)
  L-aspartate 4-semialdehyde + phosphate + NADP(+) = 4-phospho-L-aspartate + NADPH + H(+) [RHEA:24284]
Step 3 of 3: homoserine dehydrogenase (EC 1.1.1.3). Genes: GA0070618_3210 (A0A1C4XNU6)
  L-homoserine + NAD(+) = L-aspartate 4-semialdehyde + NADH + H(+) [RHEA:15757]
  L-homoserine + NADP(+) = L-aspartate 4-semialdehyde + NADPH + H(+) [RHEA:15761]

Sub-pathway: L-methionine from L-homocysteine (MetH route)
Step 1 of 1: methionine synthase (EC 2.1.1.13). Genes: GA0070618_6113 (A0A1C5A155)
  (6S)-5-methyl-5,6,7,8-tetrahydrofolate + L-homocysteine = (6S)-5,6,7,8-tetrahydrofolate + L-methionine [RHEA:11172]
